FMN biosynthesis in Halorubrum salinarum

Class: Cofactor biosynthesis. Proteins placed by automatic annotation (unreviewed entries).

Sub-pathway: FMN from riboflavin (CTP route)
Step 1 of 1: CTP-dependent riboflavin kinase (EC 2.7.1.161). Genes: ribK (HPS36_05600, A0A7D4D3B5)
  riboflavin + CTP = CDP + FMN + H(+) [RHEA:25021]
